Organism: Amaranthus hypochondriacus
Source: AhypochondriacusCyc enzyme list, placed on PMN pathways by enzyme name (computationally predicted pathway/genome database)

Reaction steps:
1. β-carotene + dioxygen + 2 reduced ferredoxin [iron-sulfur] cluster + 2 H+ => β-cryptoxanthin + H2O + 2 oxidized ferredoxin [iron-sulfur] cluster (EC 1.14.99.-)
   enzyme: Beta-carotene 3-hydroxylase, encoded by AH012104
2. β-cryptoxanthin + dioxygen + 2 reduced ferredoxin [iron-sulfur] cluster + 2 H+ => zeaxanthin + H2O + 2 oxidized ferredoxin [iron-sulfur] cluster (EC 1.14.99.-)
   no enzyme is linked to this step in the database

Genes (1): AH012104

The pathway described above is: zeaxanthin biosynthesis

Identifier: PWY-5944
Pathway class: C40 Carotenoid Biosynthesis
Part of: superpathway of carotenoid biosynthesis in plants
Linked pathways: β-carotene -> β-carotene biosynthesis
Evidence in the reference record: computational

Summary (from the reference record of this pathway):
General information: Carotenoids with cyclic ends are integral constituents of plants, algae and cyanobacteria photosynthetic reaction centers. Animals, including humans, cannot synthesize carotenoids, although they are an essential source of retinoids and vitamin A. These isoprenoids pigments are lipid-soluble and are involved in a variety of functions including: protection against photooxidative stress through energy-dissipation of excess light absorbed by the antenna pigments; light-harvest for photosynthesis; the prominent lutein, as well as zeaxanthin, are involved in the reduction of cataract and macular degeneration; others are exploited as coloring agents in flowers and fruits to attract pollinators (and in industry as food colorant) and agents of seed dispersal; finally they are precursors for the plant growth hormone abscisic acid and vitamin A (for a succinct review of the applications of carotenoids, see [PMID 15012246]). Carotenoids are C40 isoprenoids which consist of eight isoprene units and can be divided in two major groups: carotene and xanthophylls. Carotenes are linear or cyclized hydrocarbons such as lycopene, α-carotene and β-carotene. Xanthophylls are oxygenated derivatives (epoxy, keto or hydroxyl groups) of carotenes; for example: lutein, zeaxanthin. The carotenoid composition varies from species to species; the concentration and composition of xanthophylls are affected by light intensity and the accumulation of specific carotenoids in fruit and flower chromoplasts is a highly, developmentally regulated process [PMID 12232210, 8485401]. Important carotenoids variations are observed during fruit ripening (for review, see [PMID 10205893]). Higher plant chloroplasts typically accumulate lutein, β-carotene, violaxanthin and neoxanthin in the thylakoid membrane-bound photosystems [PMID 1885603]. β-Carotene is generally found in the reaction center where it plays a critical photoprotective role by quenching triplet chlorophyll and singlet oxygen, and can undergo rapid degradation during photooxidation. Adjacent to the reaction centers, in the core complex proteins, β-carotene and lutein can be found [PMID 1885603, 8444169]. Finally, the surrounding antenna complexes contain xanthophylls (lutein, violaxanthin and neoxanthin) [PMID 1885603, 8444169]. In the chromoplasts of ripening fruits and flower petals, and in the chloroplasts of senescing leaves, the carotenoids are found in membranes or in oil bodies or other structures within the stroma. This pathway: Carotenes are oxygenated in various ways (hydroxylation, epoxydation, de-epoxidation) to form xanthophylls which comprise most of the carotenoid pigments in the thylakoid membranes. Hydroxylations play an important role in the oxygenation of carotenes and are catalyzed by hydroxylases acting specifically onto β or ε rings. It has been postulated that the regulation of ε-cyclase, possibly through control of gene expression, determines xanthophylls composition in leaves and other plant tissues, since its products (δ-carotene) is destined to the α-carotene branch [PMID 10205893]. Zeaxanthin is one of the most common carotenoid alcohols found in nature. It is the pigment that gives corn, saffron, and many other plants their characteristic color. Zeaxanthin breaks down to form picrocrocin and safranal, which are responsible for the taste and aroma of saffron.
